L-isoleucine biosynthesis in Paracoccus tegillarcae

Class: Amino-acid biosynthesis. Proteins placed by automatic annotation (unreviewed entries).

Sub-pathway: 2-oxobutanoate from L-threonine
Step 1 of 1: threonine ammonia-lyase (EC 4.3.1.19). Genes: ilvA (CUV01_03770, A0A2K9EPH2)
  L-threonine = 2-oxobutanoate + NH4(+) [RHEA:22108]

Sub-pathway: 2-oxobutanoate from pyruvate
Step 1 of 3: (R)-citramalate synthase (EC 2.3.3.21). Genes: CUV01_17070 (A0A2K9EIP8)
  pyruvate + acetyl-CoA + H2O = (3R)-citramalate + CoA + H(+) [RHEA:19045]

Sub-pathway: L-isoleucine from 2-oxobutanoate
Step 1 of 4: acetolactate synthase (EC 2.2.1.6). Genes: CUV01_14685 (A0A2K9ERX4), CUV01_14680 (A0A2K9F1N2)
  2 pyruvate + H(+) = (2S)-2-acetolactate + CO2 [RHEA:25249]
Step 2 of 4: ketol-acid reductoisomerase (NADP(+)) (EC 1.1.1.86); ketol-acid reductoisomerase [NAD(P)(+)] (EC 1.1.1.383). Genes: ilvC (CUV01_01540, A0A2K9ESS4)
  (2R)-2,3-dihydroxy-3-methylbutanoate + NADP(+) = (2S)-2-acetolactate + NADPH + H(+) [RHEA:22068]
  (2R,3R)-2,3-dihydroxy-3-methylpentanoate + NADP(+) = (S)-2-ethyl-2-hydroxy-3-oxobutanoate + NADPH + H(+) [RHEA:13493]
Step 3 of 4: dihydroxy-acid dehydratase (EC 4.2.1.9). Genes: ilvD (CUV01_05485, A0A2K9EQA1)
  (2R)-2,3-dihydroxy-3-methylbutanoate = 3-methyl-2-oxobutanoate + H2O [RHEA:24809]
  (2R,3R)-2,3-dihydroxy-3-methylpentanoate = (S)-3-methyl-2-oxopentanoate + H2O [RHEA:27694]
Step 4 of 4: branched-chain-amino-acid transaminase (EC 2.6.1.42). Genes: ilvE (CUV01_04770, A0A2K9EME8)
  L-valine + 2-oxoglutarate = 3-methyl-2-oxobutanoate + L-glutamate [RHEA:24813]
  L-leucine + 2-oxoglutarate = 4-methyl-2-oxopentanoate + L-glutamate [RHEA:18321]
  L-isoleucine + 2-oxoglutarate = (S)-3-methyl-2-oxopentanoate + L-glutamate [RHEA:24801]
